Pyridoxal 5'-phosphate biosynthesis in Corynebacterium suranareeae

Class: Cofactor biosynthesis. Proteins placed by automatic annotation (unreviewed entries).

Member: pyridoxal 5'-phosphate synthase (glutamine hydrolyzing) (EC 4.3.3.6). Genes: pdxS (N24_0912, A0A160PP40)
  aldehydo-D-ribose 5-phosphate + D-glyceraldehyde 3-phosphate + L-glutamine = pyridoxal 5'-phosphate + L-glutamate + phosphate + 3 H2O + H(+) [RHEA:31507]
Member: pyridoxal 5'-phosphate synthase (glutamine hydrolyzing) (EC 4.3.3.6); glutaminase (EC 3.5.1.2). Genes: pdxT (N24_0913, A0A160PPA2)
  aldehydo-D-ribose 5-phosphate + D-glyceraldehyde 3-phosphate + L-glutamine = pyridoxal 5'-phosphate + L-glutamate + phosphate + 3 H2O + H(+) [RHEA:31507]
  L-glutamine + H2O = L-glutamate + NH4(+) [RHEA:15889]
